TRNA-queuosine biosynthesis in Massilia timonae CCUG 45783

Class: tRNA modification. Proteins placed by automatic annotation (unreviewed entries).

Member: preQ1 synthase (EC 1.7.1.13). Genes: queF (HMPREF9710_00341, K9DZV4)
  7-aminomethyl-7-carbaguanine + 2 NADP(+) = 7-cyano-7-carbaguanine + 2 NADPH + 3 H(+) [RHEA:13409]
Member: tRNA-guanosine(34) preQ1 transglycosylase (EC 2.4.2.29). Genes: tgt (HMPREF9710_01144, K9DH06)
  7-aminomethyl-7-carbaguanine + guanosine(34) in tRNA = 7-aminomethyl-7-carbaguanosine(34) in tRNA + guanine [RHEA:24104]
Member: S-adenosylmethionine:tRNA ribosyltransferase-isomerase (EC 2.4.99.17). Genes: queA (HMPREF9710_01143, K9DY01)
  7-aminomethyl-7-carbaguanosine(34) in tRNA + S-adenosyl-L-methionine = epoxyqueuosine(34) in tRNA + adenine + L-methionine + 2 H(+) [RHEA:32155]
Member: epoxyqueuosine reductase (EC 1.17.99.6). Genes: queG (HMPREF9710_01545, K9DWW3)
  epoxyqueuosine(34) in tRNA + AH2 = queuosine(34) in tRNA + A + H2O [RHEA:32159]
